L-cysteine biosynthesis in Planifilum fimeticola

Class: Amino-acid biosynthesis. Proteins placed by automatic annotation (unreviewed entries).

Sub-pathway: L-cysteine from L-serine
Step 1 of 2: serine O-acetyltransferase (EC 2.3.1.30). Genes: CLV97_1266 (A0A2T0LBH6)
  L-serine + acetyl-CoA = O-acetyl-L-serine + CoA [RHEA:24560]
Step 2 of 2: cysteine synthase (EC 2.5.1.47). Genes: CLV97_11928 (A0A2T0LCY0), CLV97_11532 (A0A2T0LDT1)
  O-acetyl-L-serine + hydrogen sulfide = L-cysteine + acetate [RHEA:14829]
